Organism: Eragrostis curvula
Source: MapMan bin assignment (PLAZA 5.0)

Genes assigned to this bin (2):
- EJB05_55669
- EJB05_52610

MapMan bin: Solute transport > primary active transport > V-type ATPase complex > peripheral V1 subcomplex > subunit C
Identifier: 24.1.1.2.3
Parent bin: Solute transport > primary active transport > V-type ATPase complex > peripheral V1 subcomplex
